A KEGG organism pathway
Organism: Rugosibacter aromaticivorans (Prokaryotes > Bacteria > Betaproteobacteria > Rugosibacter)
Projected from a reference pathway through KEGG orthologs, so not all of it need apply to this organism.

Reactions:
- Propenoyl-CoA <=> 3-Hydroxypropionyl-CoA. 3-Hydroxypropionyl-CoA <=> Propenoyl-CoA + H2O (R03045, EC 4.2.1.17). Catalysed by enoyl-CoA hydratase: PG1C_05830; 3-hydroxyacyl-CoA dehydrogenase / enoyl-CoA hydratase / 3-hydroxybutyryl-CoA epimerase: PG1C_02000.
- beta-Alanine <=> 3-Oxopropanoate. beta-Alanine + 2-Oxoglutarate <=> 3-Oxopropanoate + L-Glutamate (R00908, EC 2.6.1.19). Catalysed by 4-aminobutyrate aminotransferase / (S)-3-amino-2-methylpropionate transaminase / 5-aminovalerate transaminase: PG1C_03485.
- beta-Alanine => Pantothenate. ATP + (R)-Pantoate + beta-Alanine <=> AMP + Diphosphate + Pantothenate (R02473, EC 6.3.2.1). Catalysed by pantoate--beta-alanine ligase: PG1C_09940.
- L-Aspartate => beta-Alanine. L-Aspartate <=> beta-Alanine + CO2 (R00489, EC 4.1.1.11). Catalysed by aspartate 1-decarboxylase: PG1C_09935.
- 3-Aminopropanal => beta-Alanine. 3-Aminopropanal + NAD+ + H2O <=> beta-Alanine + NADH + H+ (R00904, EC 1.2.1.3). Catalysed by aldehyde dehydrogenase (NAD+): PG1C_11295.
- 4-Aminobutyraldehyde => 4-Aminobutanoate. 4-Aminobutyraldehyde + NAD+ + H2O <=> 4-Aminobutanoate + NADH + H+ (R02549, EC 1.2.1.3). Catalysed by aldehyde dehydrogenase (NAD+): PG1C_11295.

Name of this pathway: beta-Alanine metabolism - Rugosibacter aromaticivorans
KEGG pathway rbu00410
Class: Metabolism > Metabolism of other amino acids
